DNA replication in Mesomycoplasma conjunctivae HRC/581

Class: Genetic information processing. Proteins placed by automatic annotation (unreviewed entries).

Member: ribonucleoside-diphosphate reductase (EC 1.17.4.1). Genes: nrdE (MCJ_000080, C5J5G5), nrdF (MCJ_000100, C5J5G7)
  a 2'-deoxyribonucleoside 5'-diphosphate + [thioredoxin]-disulfide + H2O = a ribonucleoside 5'-diphosphate + [thioredoxin]-dithiol [RHEA:23252]
